Glyoxylate and dicarboxylate metabolism - Oryzias latipes (Japanese medaka)
KEGG pathway ola00630
Organism: Oryzias latipes (Japanese medaka) (Eukaryotes > Animals > Fishes > other Teleostei)
Derived from the reference map by orthology, which does not show that the pathway is active here.
Class: Metabolism > Carbohydrate metabolism

[Propanoyl-CoA metabolism, propanoyl-CoA => succinyl-CoA (module M00741, complete in this genome)]
1. Propanoyl-CoA => (S)-Methylmalonyl-CoA. ATP + Propanoyl-CoA + HCO3- <=> ADP + Orthophosphate + (S)-Methylmalonyl-CoA (R01859, EC 6.4.1.3). Catalysed by propionyl-CoA carboxylase alpha subunit: pcca (101175100); propionyl-CoA carboxylase beta subunit: pccb (101168086).
2. (S)-Methylmalonyl-CoA => (R)-Methylmalonyl-CoA. (R)-Methylmalonyl-CoA <=> (S)-Methylmalonyl-CoA (R02765, EC 5.1.99.1). Catalysed by methylmalonyl-CoA/ethylmalonyl-CoA epimerase: mcee (101169277).
3. (R)-Methylmalonyl-CoA <=> Succinyl-CoA (R00833, EC 5.4.99.2). Catalysed by methylmalonyl-CoA mutase: mmut (101161936).

[Photorespiration (module M00532, partly present)]
1. D-Ribulose 1,5-bisphosphate => 2-Phosphoglycolate + 3-Phospho-D-glycerate. Reaction R03140. No gene is listed for this step.
2. 2-Phosphoglycolate => Glycolate. 2-Phosphoglycolate + H2O <=> Glycolate + Orthophosphate (R01334, EC 3.1.3.18). Catalysed by phosphoglycolate phosphatase: pgp (101171702).
3. Glycolate + Oxygen <=> Glyoxylate + Hydrogen peroxide (R00475, EC 1.1.3.15). Catalysed by (S)-2-hydroxy-acid oxidase: hao1 (101155911), hao2 (101173345).
4. Hydrogen peroxide => Oxygen. 2 Hydrogen peroxide <=> Oxygen + 2 H2O (R00009, EC 1.11.1.6). Catalysed by catalase: cat (101158017).
5. From the product of step 3: Glyoxylate + L-Glutamate => 2-Oxoglutarate + Glycine. Glycine + 2-Oxoglutarate <=> Glyoxylate + L-Glutamate (R00372, EC 2.6.1.44). Catalysed by alanine-glyoxylate transaminase / serine-glyoxylate transaminase / serine-pyruvate transaminase: agxtb (101157325), agxta (101174079).
* Alternative to step 5: Glyoxylate => Glycine. L-Alanine + Glyoxylate <=> Pyruvate + Glycine (R00369, EC 2.6.1.44). Catalysed by alanine-glyoxylate transaminase / serine-glyoxylate transaminase / serine-pyruvate transaminase: agxtb, agxta.
6. Glycine => L-Serine. 5,10-Methylenetetrahydrofolate + Glycine + H2O <=> Tetrahydrofolate + L-Serine (R00945, EC 2.1.2.1). Catalysed by glycine hydroxymethyltransferase: shmt2 (101164393), 101164888, shmt1 (101171582).
7. L-Serine + Glyoxylate <=> Hydroxypyruvate + Glycine (R00588, EC 2.6.1.45). Catalysed by alanine-glyoxylate transaminase / serine-glyoxylate transaminase / serine-pyruvate transaminase: agxtb, agxta.
8. Hydroxypyruvate => D-Glycerate. D-Glycerate + NAD+ <=> Hydroxypyruvate + NADH + H+ (R01388, EC 1.1.1.81). Catalysed by glyoxylate/hydroxypyruvate reductase: grhprb (101163636), grhpra (101154959). Alternatively: D-Glycerate + NADP+ <=> Hydroxypyruvate + NADPH + H+ (R01392, EC 1.1.1.79, 1.1.1.81). Catalysed by glyoxylate/hydroxypyruvate reductase: grhprb, grhpra.
9. D-Glycerate => 3-Phospho-D-glycerate. Reaction R01514. No gene is listed for this step.
10. From the product of step 7: Glycine => Ammonia. Glycine + Tetrahydrofolate + NAD+ <=> 5,10-Methylenetetrahydrofolate + Ammonia + CO2 + NADH + H+ (R01221, EC 1.4.1.27). Catalysed by glycine cleavage system P protein (glycine dehydrogenase): gldc (101160738); dihydrolipoyl dehydrogenase: dld (101168947); glycine cleavage system T protein (aminomethyltransferase): amt (101170344); glycine cleavage system H protein: gcshb (101156637), gcsha (101155190).

[Glyoxylate cycle (module M00012, partly present)]
1. Acetyl-CoA + Oxaloacetate <=> Citrate. Citrate + CoA <=> Acetyl-CoA + H2O + Oxaloacetate (R00351, EC 2.3.3.1). Catalysed by citrate synthase: cs (101155930).
2. Citrate <=> cis-Aconitate. Citrate <=> cis-Aconitate + H2O (R01325, EC 4.2.1.3). Catalysed by aconitate hydratase: aco2 (101164929), aco1 (101170501).
3. cis-Aconitate <=> Isocitrate. Isocitrate <=> cis-Aconitate + H2O (R01900, EC 4.2.1.3). Catalysed by aconitate hydratase: aco2, aco1.
4. Isocitrate => Glyoxylate. Reaction R00479. No gene is listed for this step.
5. Acetyl-CoA + Glyoxylate => (S)-Malate. Reaction R00472 or R00473 then R10612. No gene is listed for this step.
6. (S)-Malate <=> Oxaloacetate. (S)-Malate + NAD+ <=> Oxaloacetate + NADH + H+ (R00342, EC 1.1.1.37). Catalysed by malate dehydrogenase: mdh1 (100302445), mdh1ab (100049475); malate dehydrogenase: mdh2 (101166000).

[Further reactions]
* Acetyl-CoA => Acetoacetyl-CoA. 2 Acetyl-CoA <=> CoA + Acetoacetyl-CoA (R00238, EC 2.3.1.9). Catalysed by acetyl-CoA C-acetyltransferase: acat1 (101172558), acat2 (101175699).
* (2S)-Ethylmalonyl-CoA <=> (2R)-Ethylmalonyl-CoA (R09979, EC 5.1.99.1). Catalysed by methylmalonyl-CoA/ethylmalonyl-CoA epimerase: mcee.
* Glycolate <=> Glyoxylate. Glycolate + NADP+ <=> Glyoxylate + NADPH + H+ (R00465, EC 1.1.1.79). Catalysed by glyoxylate/hydroxypyruvate reductase: grhprb, grhpra.
* L-Glutamate => L-Glutamine. ATP + L-Glutamate + Ammonia <=> ADP + Orthophosphate + L-Glutamine (R00253, EC 6.3.1.2). Catalysed by glutamine synthetase: 101163918, glula (101159856).
* Hydroxypyruvate <=> 2-Hydroxy-3-oxopropanoate (R01394, EC 5.3.1.22). Catalysed by hydroxypyruvate isomerase: hyi (101161719).
* D-Glycerate => 2-Phospho-D-glycerate. D-Glycerate + ATP <=> 2-Phospho-D-glycerate + ADP (R08572, EC 2.7.1.165). Catalysed by glycerate 2-kinase: glyctk (101170508).
* Acetate => Acetyl-CoA. ATP + Acetate + CoA <=> AMP + Diphosphate + Acetyl-CoA (R00235, EC 6.2.1.1). Catalysed by acetyl-CoA synthetase: acss2 (101157758), acss2l (101172107), acss1 (101167010).
* 4-Hydroxy-2-oxoglutarate <=> Pyruvate + Glyoxylate (R00470, EC 4.1.3.16). Catalysed by 4-hydroxy-2-oxoglutarate aldolase: hoga1 (101161460).
* N-Formylderivatives => Formate. L-Formylkynurenine + H2O <=> Formate + L-Kynurenine (R01959, EC 3.5.1.9). Catalysed by arylformamidase: afmid (101157840).

[Compounds on the reference map, across all species]
Oxygen; CO2; Ammonia; Pyruvate; Acetyl-CoA; L-Glutamate; 2-Oxoglutarate; Hydrogen peroxide; Acetate; Oxaloacetate; Glycine; Succinate; Glyoxylate; Formate; L-Glutamine; L-Serine; Succinyl-CoA; Propanoyl-CoA; Glycerone phosphate; Butanoyl-CoA; (S)-Malate; Citrate; Glycolate; Hydroxypyruvate; 3-Phospho-D-glycerate; Oxalate; D-Glycerate; Glycolaldehyde; Isocitrate; Oxalyl-CoA; Acetoacetyl-CoA; cis-Aconitate; meso-Tartaric acid; 2-Phospho-D-glycerate; (S)-Methylmalonyl-CoA; Formyl-CoA; Crotonoyl-CoA; Pentanoyl-CoA; (R,R)-Tartaric acid; Dihydroxyfumarate; 2-Phosphoglycolate; 4-Hydroxy-2-oxoglutarate; 2-Hydroxy-3-oxopropanoate; D-Ribulose 1,5-bisphosphate; (R)-Methylmalonyl-CoA; Ethylene glycol; Mesaconate; 3-Ethylmalate; 3-Oxalomalate; 3-Propylmalate; Formyl phosphate; 2-Hydroxy-3-oxoadipate; 2-Hydroxy-3-oxosuccinate; trans-2,3-Epoxysuccinate; (R)-3-Hydroxybutanoyl-CoA; L-threo-3-Methylaspartate; L-Malyl-CoA; L-erythro-3-Methylmalyl-CoA; 2-Methylfumaryl-CoA; N-Formylderivatives; (2S)-Ethylmalonyl-CoA; (2S)-Methylsuccinyl-CoA; (2R)-Ethylmalonyl-CoA; D-Ribulose 1-phosphate

[Modules complete in this genome]
* Propanoyl-CoA metabolism, propanoyl-CoA => succinyl-CoA (M00741)
* Glycine cleavage system (M00621)

[Related pathways]
* Glycolysis / Gluconeogenesis; Citrate cycle (TCA cycle); Pentose phosphate pathway; Ascorbate and aldarate metabolism; Fatty acid degradation; Purine metabolism; Alanine, aspartate and glutamate metabolism; Glycine, serine and threonine metabolism; Pyruvate metabolism; Vitamin B6 metabolism; Nitrogen metabolism
